Glycerol degradation via glycerol kinase pathway in Alkalihalophilus marmarensis DSM 21297

Class: Polyol metabolism. Proteins placed by automatic annotation (unreviewed entries).

Sub-pathway: sn-glycerol 3-phosphate from glycerol
Step 1 of 1: glycerol kinase (EC 2.7.1.30). Genes: glpK (A33I_02010, U6SKP1)
  glycerol + ATP = sn-glycerol 3-phosphate + ADP + H(+) [RHEA:21644]

Sub-pathway: glycerone phosphate from sn-glycerol 3-phosphate (anaerobic route)
Step 1 of 1: glycerol-3-phosphate dehydrogenase (EC 1.1.5.3). Genes: A33I_02880 (U6SHQ6), A33I_17450 (U6SL14)
  a quinone + sn-glycerol 3-phosphate = dihydroxyacetone phosphate + a quinol [RHEA:18977]
